Organism: Vigna angularis
Source: PlantRegMap
Method: promoter scan with the factor's binding motif, no further support

Genes with the motif in their promoter (201):
Vang09g07310, Vang0126s00370, Vang0010ss01050, Vang04g12740, Vang0010ss00660, Vang0057ss01270, Vang02g06590, Vang11g12270, Vang0206s00010, Vang07g05420, Vang02g06680, Vang09g05500, Vang11g01760, Vang11g00330, Vang03g07140, Vang11g16920, Vang05g08090, Vang0121s00640, Vang0263s00150, Vang0189s00280, Vang03g14070, Vang09g00230, Vang01g06580, Vang0002ss00600, Vang02g02260,
Vang03g10660, Vang09g02790, Vang0026ss00220, Vang06g25460, Vang0326s00030, Vang0367s00020, Vang0022ss00040, Vang06g19810, Vang03g04780, Vang11g06970, Vang0022ss01890, Vang0367s00030, Vang06g21590, Vang06g21840, Vang11g01090, Vang09g07990, Vang0069ss00060, Vang05g09570, Vang07g06630, Vang01g06280, Vang01g16190, Vang0531s00050, Vang08g02150, Vang06g17860, Vang01g10470,
Vang08g03720, Vang03g04210, Vang11g13320, Vang0408s00190, Vang0829s00020, Vang06g14630, Vang11g14760, Vang06g18630, Vang06g21170, Vang0452s00090, Vang04g09390, Vang0263s00120, Vang0039ss01660, Vang0010ss00870, Vang0453s00090, Vang0176s00260, Vang03g01140, Vang11g12100, Vang03g05600, Vang0149s00010, Vang09g01830, Vang0084s00220, Vang0300s00260, Vang09g02500, Vang04g02030,
Vang01g15100, Vang0376s00170, Vang10g03990, Vang11g00410, Vang0183s00080, Vang04g13250, Vang02g01140, Vang0112s00350, Vang0069ss02240, Vang03g07440, Vang0109s00570, Vang0922s00050, Vang11g07530, Vang08g03340, Vang10g02070, Vang04g10860, Vang1766s00010, Vang09g09000, Vang11g18560, Vang0395s00040, Vang09g03130, Vang05g09840, Vang04g13480, Vang02g01940, Vang0051s00230,
Vang06g13040, Vang0535s00060, Vang0045ss01780, Vang01g04550, Vang11g13400, Vang0254s00100, Vang06g06480, Vang06g02170, Vang06g25250, Vang06g07250, Vang0002ss01150, Vang01g07220, Vang01g07030, Vang10g04890, Vang0126s00170, Vang0063ss00500, Vang0214s00220, Vang0005s01940, Vang0039ss00790, Vang0109s00270, Vang01g14830, Vang0070s00700, Vang0022ss04820, Vang06g25610, Vang06g01670,
Vang0351s00040, Vang0335s00050, Vang06g20140, Vang0639s00030, Vang0419s00190, Vang01g13770, Vang04g06130, Vang0568s00060, Vang0005s00990, Vang0260s00190, Vang0148s00180, Vang0021ss02160, Vang02g15090, Vang0582s00070, Vang07g01760, Vang0762s00010, Vang0021ss02200, Vang0615s00010, Vang0021ss02830, Vang0190s00130, Vang08g06570, Vang05g00060, Vang05g09280, Vang02g04400, Vang03g17320,
Vang07g06450, Vang02g13660, Vang06g15950, Vang08g04640, Vang03g09950, Vang0145s00590, Vang06g02350, Vang06g22550, Vang01g15500, Vang0822s00020, Vang02g06690, Vang06g06730, Vang10g01290, Vang0022ss01420, Vang11g17510, Vang0164s00380, Vang0703s00040, Vang06g04330, Vang0818s00050, Vang04g05880, Vang04g15100, Vang10g02880, Vang0309s00320, Vang0748s00010, Vang0788s00020,
Vang0032ss02290, Vang05g09110, Vang03g14490, Vang0022ss01230, Vang06g08530, Vang09g07920, Vang0291s00170, Vang04g04240, Vang02g00340, Vang0441s00010, Vang0228s00180, Vang0041s00600, Vang02g01740, Vang0300s00190, Vang0716s00050, Vang10g03520, Vang0062ss00700, Vang02g15570, Vang05g04230, Vang01g08210, Vang0323s00030, Vang03g05590, Vang0190s00040, Vang11g11170, Vang0070s00790,
Vang11g12860

Regulon: Vang06g00960 targets
